Sphingolipid metabolism in Steatornis caripensis

Class: Lipid metabolism. Proteins placed by automatic annotation (unreviewed entries).

Member: sphingomyelin phosphodiesterase (EC 3.1.4.12). Genes: Smpd3 (STECAR_R09595, A0A7K6WDT4)
  a sphingomyelin + H2O = phosphocholine + an N-acylsphing-4-enine + H(+) [RHEA:19253]
  an N-(acyl)-sphingosylphosphocholine + H2O = an N-acyl-sphingoid base + phosphocholine + H(+) [RHEA:45300]
  1-hexadecanoyl-sn-glycero-3-phosphocholine + H2O = 1-hexadecanoyl-sn-glycerol + phosphocholine + H(+) [RHEA:41119]
  1-O-octadecyl-sn-glycero-3-phosphocholine + H2O = 1-O-octadecyl-sn-glycerol + phosphocholine + H(+) [RHEA:39923]
  a sphingosylphosphocholine + H2O = a sphingoid base + phosphocholine + H(+) [RHEA:45296]
  N-(hexadecanoyl)-sphing-4-enine-1-phosphocholine + H2O = N-hexadecanoylsphing-4-enine + phosphocholine + H(+) [RHEA:45644]
  N-(tetracosanoyl)-sphing-4-enine-1-phosphocholine + H2O = N-tetracosanoyl-sphing-4-enine + phosphocholine + H(+) [RHEA:45324]
  N-(15Z-tetracosenoyl)sphing-4-enine-1-phosphocholine + H2O = N-(15Z-tetracosenoyl)-sphing-4-enine + phosphocholine + H(+) [RHEA:45320]
Member: ceramidase (EC 3.5.1.23). Genes: Acer2 (STECAR_R07055, A0A7K6W542), Acer3 (STECAR_R08612, A0A7K6W7V4), Acer1 (STECAR_R09943, A0A7K6WPR4)
  an N-acylsphing-4-enine + H2O = sphing-4-enine + a fatty acid [RHEA:20856]
  N-(9Z-octadecenoyl)-sphing-4-enine + H2O = sphing-4-enine + (9Z)-octadecenoate [RHEA:41299]
  an N-acylsphinganine + H2O = sphinganine + a fatty acid [RHEA:33551]
Member. Genes: Cers5 (STECAR_R02268, A0A7K6VZP2), Cers2 (STECAR_R12621, A0A7K6W3N9), Cers3 (STECAR_R14204, A0A7K6WEW1), Cers6 (STECAR_R12656, A0A7K6WW39), Cers4 (STECAR_R06995, A0A7K6WX16)
  sphinganine + octadecanoyl-CoA = N-(octadecanoyl)-sphinganine + CoA + H(+) [RHEA:36547]
Member. Genes: Ugcg (STECAR_R09810, A0A7K6WZJ2)
  UDP-alpha-D-xylose + an N-acylsphing-4-enine = a beta-D-xylosyl-(1<->1')-N-acylsphing-4-enine + UDP + H(+) [RHEA:70243]
  N-(9Z-octadecenoyl)-sphing-4-enine + UDP-alpha-D-xylose = beta-D-xylosyl-(1<->1')-N-(9Z-octadecenoyl)-sphing-4-enine + UDP + H(+) [RHEA:70247]
Other members. Genes: Sptssb_0 (STECAR_R02764, A0A7K6W996), Sptssb_1 (STECAR_R08509, A0A7K6W998)
